A KEGG organism pathway
Organism: Sphingobacterium spiritivorum (Prokaryotes > Bacteria > Bacteroidota > Sphingobacterium)
Derived from the reference map by orthology, which does not show that the pathway is active here.

[Reactions]
  3-Oxo-OPC8-CoA => OPC6-CoA. OPC6-CoA + Acetyl-CoA <=> CoA + 3-Oxo-OPC8-CoA (R07891, EC 2.3.1.16). Catalysed by acetyl-CoA acyltransferase: I6J01_06485.
  3-Oxo-OPC6-CoA => OPC4-CoA. OPC4-CoA + Acetyl-CoA <=> CoA + 3-Oxo-OPC6-CoA (R07895, EC 2.3.1.16). Catalysed by acetyl-CoA acyltransferase: I6J01_06485.
  3-Oxo-OPC4-CoA => (+)-7-Isojasmonic acid CoA. (+)-7-Isojasmonic acid CoA + Acetyl-CoA <=> CoA + 3-Oxo-OPC4-CoA (R07899, EC 2.3.1.16). Catalysed by acetyl-CoA acyltransferase: I6J01_06485.

The pathway described above: alpha-Linolenic acid metabolism - Sphingobacterium spiritivorum
KEGG pathway sspi00592
Class: Metabolism > Lipid metabolism
